# Propanoate metabolism - Pseudorhodoplanes sinuspersici
KEGG pathway psin00640
Organism: Pseudorhodoplanes sinuspersici (Prokaryotes > Bacteria > Alphaproteobacteria > Pseudorhodoplanes)
Derived from the reference map by orthology, which does not show that the pathway is active here.
Class: Metabolism > Carbohydrate metabolism

Propanoyl-CoA metabolism, propanoyl-CoA => succinyl-CoA (module M00741, complete in this genome):
1) Propanoyl-CoA => (S)-Methylmalonyl-CoA. ATP + Propanoyl-CoA + HCO3- <=> ADP + Orthophosphate + (S)-Methylmalonyl-CoA (R01859, EC 6.4.1.3). Catalysed by propionyl-CoA carboxylase alpha subunit: CAK95_21660; propionyl-CoA carboxylase beta subunit: CAK95_21530.
2) (S)-Methylmalonyl-CoA <=> (R)-Methylmalonyl-CoA. (R)-Methylmalonyl-CoA <=> (S)-Methylmalonyl-CoA (R02765, EC 5.1.99.1). Catalysed by methylmalonyl-CoA/ethylmalonyl-CoA epimerase: CAK95_22875.
3) (R)-Methylmalonyl-CoA <=> Succinyl-CoA (R00833, EC 5.4.99.2). Catalysed by methylmalonyl-CoA mutase: CAK95_18695, CAK95_18710.

Further reactions:
* Propenoyl-CoA <=> 3-Hydroxypropionyl-CoA. 3-Hydroxypropionyl-CoA <=> Propenoyl-CoA + H2O (R03045, EC 4.2.1.17). Catalysed by enoyl-CoA hydratase: CAK95_09045; 3-hydroxyacyl-CoA dehydrogenase / enoyl-CoA hydratase / 3-hydroxybutyryl-CoA epimerase: CAK95_05575, CAK95_11485.
* 3-Oxopropanoate => Acetyl-CoA. 3-Oxopropanoate + CoA + NAD+ <=> Acetyl-CoA + CO2 + NADH + H+ (R00705, EC 1.2.1.18, 1.2.1.27). Catalysed by malonate-semialdehyde dehydrogenase (acetylating) / methylmalonate-semialdehyde dehydrogenase: CAK95_20075.
* 3-Oxopropanoate => Acetyl-CoA. 3-Oxopropanoate + CoA + NADP+ <=> Acetyl-CoA + CO2 + NADPH + H+ (R00706, EC 1.2.1.18). Catalysed by malonate-semialdehyde dehydrogenase (acetylating) / methylmalonate-semialdehyde dehydrogenase: CAK95_20075.
* (Z)-But-2-ene-1,2,3-tricarboxylate <=> (2S,3R)-3-Hydroxybutane-1,2,3-tricarboxylate. (2S,3R)-3-Hydroxybutane-1,2,3-tricarboxylate <=> (Z)-But-2-ene-1,2,3-tricarboxylate + H2O (R04425, EC 4.2.1.99). Catalysed by aconitate hydratase A / 2-methylisocitrate dehydratase: CAK95_07545.
* Propanoyl-CoA <=> Propionyladenylate. Propionyladenylate + CoA <=> AMP + Propanoyl-CoA (R00926, EC 6.2.1.1, 6.2.1.17). Catalysed by acetyl-CoA synthetase: CAK95_08445; propionyl-CoA synthetase: prpE (CAK95_04305).
* Propionyladenylate <=> Propanoate. ATP + Propanoate <=> Diphosphate + Propionyladenylate (R01354, EC 6.2.1.1, 6.2.1.17). Catalysed by acetyl-CoA synthetase: CAK95_08445; propionyl-CoA synthetase: prpE.
* Propanoyl phosphate <=> Propanoyl-CoA. Propanoyl-CoA + Orthophosphate <=> Propanoyl phosphate + CoA (R00921, EC 2.3.1.8). Catalysed by phosphate acetyltransferase: CAK95_16755.
* Enzyme N6-(dihydrolipoyl)lysine => Enzyme N6-(lipoyl)lysine. Enzyme N6-(dihydrolipoyl)lysine + NAD+ <=> Enzyme N6-(lipoyl)lysine + NADH + H+ (R07618, EC 1.8.1.4). Catalysed by dihydrolipoyl dehydrogenase: CAK95_07450, CAK95_23155.
* Propanoate <=> Propanoyl phosphate. ATP + Propanoate <=> ADP + Propanoyl phosphate (R01353, EC 2.7.2.1). Catalysed by acetate kinase: CAK95_16750.
* Propenoyl-CoA => Propanoyl-CoA. Propanoyl-CoA + NADP+ <=> Propenoyl-CoA + NADPH + H+ (R00919, EC 1.3.1.-). Catalysed by acrylyl-CoA reductase (NADPH): CAK95_00455.
* 3-Oxopropanoate <=> beta-Alanine. L-Alanine + 3-Oxopropanoate <=> Pyruvate + beta-Alanine (R00907, EC 2.6.1.18). Catalysed by beta-alanine--pyruvate transaminase: CAK95_13245.
* Acetyl-CoA => Malonyl-CoA. ATP + Acetyl-CoA + HCO3- <=> ADP + Orthophosphate + Malonyl-CoA (R00742, EC 6.4.1.2). Catalysed by acetyl-CoA carboxylase, biotin carboxylase subunit: CAK95_25215; acetyl-CoA carboxylase carboxyl transferase subunit alpha: CAK95_10465; acetyl-CoA carboxylase carboxyl transferase subunit beta: CAK95_10970; acetyl-CoA carboxylase biotin carboxyl carrier protein: CAK95_25210.
* Malonyl-CoA => Acetyl-CoA. Malonyl-CoA <=> Acetyl-CoA + CO2 (R00233, EC 4.1.1.9). Catalysed by malonyl-CoA decarboxylase: CAK95_13665.
* (S)-Methylmalonate semialdehyde => Propanoyl-CoA. (S)-Methylmalonate semialdehyde + CoA + NAD+ <=> Propanoyl-CoA + CO2 + NADH + H+ (R00935, EC 1.2.1.27). Catalysed by malonate-semialdehyde dehydrogenase (acetylating) / methylmalonate-semialdehyde dehydrogenase: CAK95_20075.
* Succinate <=> Succinyl-CoA. ATP + Succinate + CoA <=> ADP + Orthophosphate + Succinyl-CoA (R00405, EC 6.2.1.5). Catalysed by succinyl-CoA synthetase alpha subunit: CAK95_07465, CAK95_09375; succinyl-CoA synthetase beta subunit: CAK95_07475, CAK95_09380.

Modules complete in this genome:
* Propanoyl-CoA metabolism, propanoyl-CoA => succinyl-CoA (M00741)
